Organism: Trueperella bernardiae. Proteins placed by automatic annotation (unreviewed entries).

Member: molybdopterin molybdotransferase (EC 2.10.1.1). Genes: moeA_2 (AQZ59_01598, A0A0W1KIH4), moeA_1 (AQZ59_00607, A0A0W1KKV6)
  adenylyl-molybdopterin + molybdate = Mo-molybdopterin + AMP + H(+) [RHEA:35047]
Member: GTP 3',8-cyclase (EC 4.1.99.22). Genes: moaA (AQZ59_00610, A0A0W1KM02)
  GTP + AH2 + S-adenosyl-L-methionine = (8S)-3',8-cyclo-7,8-dihydroguanosine 5'-triphosphate + 5'-deoxyadenosine + L-methionine + A + H(+) [RHEA:49576]
Other members. Genes: moaB (AQZ59_00606, A0A0W1KKX5), moaC2 (AQZ59_00608, A0A0W1KM98)

Pathway: molybdopterin biosynthesis (cofactor biosynthesis) in Trueperella bernardiae.
